Receptor: ROBO2
Organism: Bos taurus

Ligands in cell-cell communication lists:
1. ROBO1: listed by ConnectomeDB2025; inferred from the human pair; PMID 12504588
2. ROBO2: listed by ConnectomeDB2025; inferred from the human pair; PMID 12504588
3. SLIT1: listed by ConnectomeDB2025; inferred from the human pair; PMID 30547091
4. SLIT2: listed by ConnectomeDB2025; inferred from the human pair; PMID 29317497
5. SLIT3: listed by ConnectomeDB2025; inferred from the human pair; PMID 29504949